Organism: Haloactinopolyspora alba. Proteins placed by automatic annotation (unreviewed entries).

Sub-pathway: D-alanine from L-alanine
Step 1 of 1: alanine racemase (EC 5.1.1.1). Genes: CLV30_11818 (A0A2P8DPG9)
  L-alanine = D-alanine [RHEA:20249]

Pathway: D-alanine biosynthesis (amino-acid biosynthesis) in Haloactinopolyspora alba.
